Chorismate biosynthesis in Candidatus Electrothrix communis

Class: Metabolic intermediate biosynthesis. Proteins placed by automatic annotation (unreviewed entries).

Sub-pathway: chorismate from D-erythrose 4-phosphate and phosphoenolpyruvate
Step 5 of 7: shikimate kinase (EC 2.7.1.71). Genes: VT98_10821 (A0A444J7L1)
  shikimate + ATP = 3-phosphoshikimate + ADP + H(+) [RHEA:13121]
